KBase model GCF_000196235.1: Alternate Carbon Metabolism
Organism: Arthrobacter sp. FB24
11 reactions and 8 genes.
The model file names no subsystems; reactions are grouped by the subsystem or pathway that their identifiers have in BiGG, VMH, KEGG or MetaCyc, so a group may be only a fragment of its pathway.

1. Lactose galactohydrolase, EC 3.2.1.108, 3.2.1.23
   H2O + LACT <=> D-Glucose + Galactose  (cytosol)
   Genes: ARTH_RS19860 and ARTH_RS16850

2. Maltodextrin glucosidase (maltopentaose)
   H2O + Maltopentaose <=> D-Glucose + Maltotetraose  (cytosol)
   Genes: ARTH_RS04665

3. Maltodextrin glucosidase (maltohexaose)
   H2O + Maltohexaose <=> D-Glucose + Maltopentaose  (cytosol)
   Genes: ARTH_RS04665

4. Maltodextrin glucosidase (maltotetraose)
   H2O + Maltotetraose <=> D-Glucose + Amylotriose  (cytosol)
   Genes: ARTH_RS04665

5. Maltodextrin glucosidase (maltoheptaose)
   H2O + Maltoheptaose <=> D-Glucose + Maltohexaose  (cytosol)
   Genes: ARTH_RS04665

6. Amylomaltase (maltohexaose), EC 2.4.1.25
   Maltose + Maltohexaose <=> D-Glucose + Maltoheptaose  (cytosol)
   Genes: ARTH_RS10880

7. D-Mannitol-1-phosphate:NAD+ 5-oxidoreductase, EC 1.1.1.17
   NAD + D-mannitol-1-phosphate <=> NADH + H+ + D-fructose-6-phosphate  (cytosol)
   Genes: ARTH_RS20315

8. Arbutin 6-phosphate glucohydrolase, EC 3.2.1.86
   H2O + Arbutin-6P <=> D-glucose-6-phosphate + Quinol  (cytosol)
   Genes: ARTH_RS09570 and ARTH_RS14725

9. Glycolate oxidase
   Glycolate + Ubiquinone-8 <=> Glyoxalate + Ubiquinol-8  (cytosol)
   Genes: ARTH_RS03840

10. Glycolate oxidase
   Glycolate + Menaquinone 8 => Glyoxalate + Menaquinol 8  (cytosol)
   Genes: ARTH_RS03840

11. Glycolate oxidase
   Glycolate + 2-Demethylmenaquinone 8 => Glyoxalate + 2-Demethylmenaquinol 8  (cytosol)
   Genes: ARTH_RS03840